L-valine biosynthesis in Acanthopleuribacter pedis

Class: Amino-acid biosynthesis. Proteins placed by automatic annotation (unreviewed entries).

Sub-pathway: L-valine from pyruvate
Step 1 of 4: acetolactate synthase (EC 2.2.1.6). Genes: J3U88_09475 (A0A8J7U3E8)
  2 pyruvate + H(+) = (2S)-2-acetolactate + CO2 [RHEA:25249]
Step 2 of 4: ketol-acid reductoisomerase (NADP(+)) (EC 1.1.1.86); ketol-acid reductoisomerase [NAD(P)(+)] (EC 1.1.1.383). Genes: ilvC (J3U88_09480, A0A8J7Q3P8)
  (2R)-2,3-dihydroxy-3-methylbutanoate + NADP(+) = (2S)-2-acetolactate + NADPH + H(+) [RHEA:22068]
  (2R,3R)-2,3-dihydroxy-3-methylpentanoate + NADP(+) = (S)-2-ethyl-2-hydroxy-3-oxobutanoate + NADPH + H(+) [RHEA:13493]
Step 3 of 4: dihydroxy-acid dehydratase (EC 4.2.1.9). Genes: ilvD (J3U88_09485, A0A8J7Q614)
  (2R)-2,3-dihydroxy-3-methylbutanoate = 3-methyl-2-oxobutanoate + H2O [RHEA:24809]
  (2R,3R)-2,3-dihydroxy-3-methylpentanoate = (S)-3-methyl-2-oxopentanoate + H2O [RHEA:27694]
Step 4 of 4: branched-chain-amino-acid transaminase (EC 2.6.1.42). Genes: J3U88_11510 (A0A8J7Q237)
  L-leucine + 2-oxoglutarate = 4-methyl-2-oxopentanoate + L-glutamate [RHEA:18321]
  L-valine + 2-oxoglutarate = 3-methyl-2-oxobutanoate + L-glutamate [RHEA:24813]
  L-isoleucine + 2-oxoglutarate = (S)-3-methyl-2-oxopentanoate + L-glutamate [RHEA:24801]
